A KEGG organism pathway
Organism: Desulfolutivibrio sulfodismutans (Prokaryotes > Bacteria > Thermodesulfobacteriota > Desulfolutivibrio)
Derived from the reference map by orthology, which does not show that the pathway is active here.

## Reaction sequence 1
1) UDP-glucose => UDP-glucuronate. UDP-glucose + H2O + 2 NAD+ <=> UDP-glucuronate + 2 NADH + 2 H+ (R00286, EC 1.1.1.22). Catalysed by UDPglucose 6-dehydrogenase: GD606_07430.
2) UDP-glucuronate <=> UDP-D-galacturonate (R01385, EC 5.1.3.6). Catalysed by UDP-glucuronate 4-epimerase: GD606_12960.

## Further reactions
D-Glucuronolactone <=> D-Glucarate. D-Glucuronolactone + NAD+ + 2 H2O <=> D-Glucarate + NADH + H+ (R02957, EC 1.2.1.3). Catalysed by aldehyde dehydrogenase (NAD+): GD606_12240.
2,5-Dioxopentanoate <=> 2-Oxoglutarate. 2,5-Dioxopentanoate + NADP+ + H2O <=> 2-Oxoglutarate + NADPH + H+ (R00264, EC 1.2.1.3). Catalysed by aldehyde dehydrogenase (NAD+): GD606_12240.

## Compounds on the reference map, across all species
Pyruvate; 2-Oxoglutarate; UDP-glucose; Ascorbate; GDP-mannose; myo-Inositol; UDP-glucuronate; D-Glucuronate; D-Arabinose; D-Xylulose 5-phosphate; L-Arabinose; D-Galacturonate; 2,5-Dioxopentanoate; L-Arabinonate; D-Tagaturonate; UDP-D-galacturonate; 3-Dehydro-L-gulonate; D-Arabinono-1,4-lactone; 5-Dehydro-4-deoxy-D-glucarate; 2-Dehydro-3-deoxy-L-arabinonate; L-Gulonate; D-Glucarate; D-Arabinonate; D-Galactarate; L-Gulono-1,4-lactone; Monodehydroascorbate; L-Ribulose 5-phosphate; L-Arabinono-1,4-lactone; L-Galactono-1,4-lactone; 2-Hydroxy-3-oxopropanoate; Threonate; L-Galactose; GDP-L-galactose; D-Glucuronolactone; beta-D-Glucuronoside; 3-Dehydro-L-threonate; L-xylo-Hexulonolactone; L-Xylulose 5-phosphate; 2-Dehydro-3-deoxy-D-xylonate; 2-Dehydro-3-deoxy-D-glucarate; 1-Phospho-alpha-D-galacturonate; (4R,5S)-4,5,6-Trihydroxy-2,3-dioxohexanoate; D-Glucuronate 1-phosphate; L-Xylonate; L-Lyxonate; Dehydroascorbate; Dehydro-D-arabinono-1,4-lactone; 3-Dehydro-L-gulonate 6-phosphate; L-Gulose; L-Gulose 1-phosphate; GDP-L-gulose; beta-L-Galactose 1-phosphate; L-Galactonate; L-Ascorbate 6-phosphate; D-Galactaro-1,5-lactone; D-Galactaro-1,4-lactone; L-Galactono-1,5-lactone

The pathway described above: Ascorbate and aldarate metabolism - Desulfolutivibrio sulfodismutans
KEGG pathway dsd00053
Class: Metabolism > Carbohydrate metabolism

## Modules complete in this genome
UDP-GlcA/GalA biosynthesis, UDP-Glc => UDP-GlcA => UDP-GalA (M00999)

## Related pathways
Citrate cycle (TCA cycle); Pentose and glucuronate interconversions; Fructose and mannose metabolism; Amino sugar and nucleotide sugar metabolism; Glyoxylate and dicarboxylate metabolism
